# Butanoate metabolism - Hymenobacter busanensis
KEGG pathway hbn00650
Organism: Hymenobacter busanensis (Prokaryotes > Bacteria > Bacteroidota > Hymenobacter)
Genes are placed on KEGG's reference pathway by orthology. The organism may not use every step.
Only part of this genome's gene assignments is listed here.
Class: Metabolism > Carbohydrate metabolism

Reactions
  Acetyl-CoA <=> Acetoacetyl-CoA. 2 Acetyl-CoA <=> CoA + Acetoacetyl-CoA (R00238, EC 2.3.1.9). Catalysed by acetyl-CoA C-acetyltransferase: GUY19_05055.
  (S)-3-Hydroxy-3-methylglutaryl-CoA => Acetoacetate + Acetyl-CoA. (S)-3-Hydroxy-3-methylglutaryl-CoA <=> Acetyl-CoA + Acetoacetate (R01360, EC 4.1.3.4). Catalysed by hydroxymethylglutaryl-CoA lyase: GUY19_04055.
  Acetoacetate <=> Acetoacetyl-CoA. Succinyl-CoA + Acetoacetate <=> Succinate + Acetoacetyl-CoA (R00410, EC 2.8.3.5). Catalysed by 3-oxoacid CoA-transferase subunit A: GUY19_19385; 3-oxoacid CoA-transferase subunit B: GUY19_19380.
  Succinate <=> Fumarate. Quinone + Succinate <=> Hydroquinone + Fumarate (R02164, EC 1.3.5.1). Catalysed by succinate dehydrogenase flavoprotein subunit: sdhA (GUY19_07385); succinate dehydrogenase iron-sulfur subunit: GUY19_07390.
  Butanoyl-CoA => Crotonoyl-CoA. Butanoyl-CoA + FAD <=> FADH2 + Crotonoyl-CoA (R01175, EC 1.3.8.1). Catalysed by butyryl-CoA dehydrogenase: GUY19_16470.
  Crotonoyl-CoA <=> (S)-3-Hydroxybutanoyl-CoA. (S)-3-Hydroxybutanoyl-CoA <=> Crotonoyl-CoA + H2O (R03026, EC 4.2.1.17). Catalysed by enoyl-CoA hydratase: GUY19_04560.
  (S)-3-Hydroxybutanoyl-CoA <=> Acetoacetyl-CoA. (S)-3-Hydroxybutanoyl-CoA + NADP+ <=> Acetoacetyl-CoA + NADPH + H+ (R01976, EC 1.1.1.157). Catalysed by 3-hydroxybutyryl-CoA dehydrogenase: GUY19_14355.
  (R)-3-Hydroxybutanoyl-CoA <=> Acetoacetyl-CoA. (R)-3-Hydroxybutanoyl-CoA + NADP+ <=> Acetoacetyl-CoA + NADPH + H+ (R01977, EC 1.1.1.36). Catalysed by acetoacetyl-CoA reductase: phbB (GUY19_01400).
